Pathway: D-Amino acid metabolism - Trichoplusia ni (cabbage looper)
KEGG pathway tnl00470
Organism: Trichoplusia ni (cabbage looper) (Eukaryotes > Animals > Insects > Lepidoptera)
Derived from the reference map by orthology, which does not show that the pathway is active here.
Class: Metabolism > Metabolism of other amino acids

Reactions
cis-4-Hydroxy-D-proline => 1-Pyrroline-4-hydroxy-2-carboxylate. cis-4-Hydroxy-D-proline + Oxygen <=> 1-Pyrroline-4-hydroxy-2-carboxylate + Hydrogen peroxide (R04221, EC 1.4.3.3). Catalysed by D-amino-acid oxidase: Daao2 (113493810).
D-Ornithine => 5-Amino-2-oxopentanoic acid. D-Ornithine + H2O + Oxygen <=> 5-Amino-2-oxopentanoic acid + Ammonia + Hydrogen peroxide (R02457, EC 1.4.3.3). Catalysed by D-amino-acid oxidase: Daao2.
D-Arginine => 5-Guanidino-2-oxopentanoate. D-Arginine + H2O + Oxygen <=> 5-Guanidino-2-oxopentanoate + Ammonia + Hydrogen peroxide (R02923, EC 1.4.3.3). Catalysed by D-amino-acid oxidase: Daao2.
D-Aspartate => Oxaloacetate. D-Aspartate + H2O + Oxygen <=> Oxaloacetate + Ammonia + Hydrogen peroxide (R00359, EC 1.4.3.1). Catalysed by D-aspartate oxidase: Daao1 (113496553).
D-Glutamine => D-Glutamate. D-Glutamine + H2O <=> D-Glutamate + Ammonia (R01579, EC 3.5.1.2). Catalysed by glutaminase: GLS (113502185).
D-Proline => 1-Pyrroline-2-carboxylate. D-Proline + Oxygen <=> 1-Pyrroline-2-carboxylate + Hydrogen peroxide (R02894, EC 1.4.3.3). Catalysed by D-amino-acid oxidase: Daao2.

Compounds on the reference map, across all species
Pyruvate; L-Glutamate; 2-Oxoglutarate; Oxaloacetate; Glycine; L-Alanine; L-Lysine; L-Aspartate; L-Arginine; L-Glutamine; L-Serine; L-Methionine; L-Ornithine; L-Phenylalanine; Acetaldehyde; L-Cysteine; D-Alanine; Putrescine; L-Histidine; L-Proline; Phenylpyruvate; L-Threonine; D-Glutamate; D-Aspartate; 5-Aminopentanoate; 2,5-Dioxopentanoate; D-Ornithine; N-Acetyl-L-glutamate; LL-2,6-Diaminoheptanedioate; meso-2,6-Diaminoheptanedioate; UDP-N-acetylmuramoyl-L-alanyl-D-glutamate; D-Lysine; D-Serine; D-Proline; D-Arginine; D-Cysteine; D-Glutamine; D-Threonine; D-Methionine; D-Alanyl-D-alanine; 5-Amino-2-oxopentanoic acid; Hydroxyproline; 4-Methylthio-2-oxobutanoic acid; Bacitracin; Cadaverine; D-Lombricine; 5-Oxo-D-proline; D-Phenylalanine; N-Phospho-D-lombricine; 6-Amino-2-oxohexanoate; 2-Amino-4-oxopentanoic acid; cis-4-Hydroxy-D-proline; 1-Pyrroline-2-carboxylate; 5-Guanidino-2-oxopentanoate; 5-D-Glutamyl-D-glutamyl-peptide; (2R,4S)-2,4-Diaminopentanoate; O-D-Alanyl-poly(ribitol phosphate); 1-Pyrroline-4-hydroxy-2-carboxylate; D-Alanyl-alanyl-poly(glycerolphosphate); (2R,5S)-2,5-Diaminohexanoate; N-Acetyl-D-phenylalanine; 2-Amino-5-oxohexanoate; Linatine; 2-Oxo-4-hydroxy-5-aminovalerate; Pyrrole-2-carboxylate; D-Histidine; Staphylopine; (2S)-2-Amino-4-{[(1R)-1-carboxy-2-(1H-imidazol-4-yl)ethyl]amino}butanoate; N-Acetyl-D-glutamate

Related pathways
Glycolysis / Gluconeogenesis; Citrate cycle (TCA cycle); Alanine, aspartate and glutamate metabolism; Glycine, serine and threonine metabolism; Cysteine and methionine metabolism; Lysine degradation; Arginine and proline metabolism; Histidine metabolism; Phenylalanine metabolism; Pyruvate metabolism
